Organism: Saccharothrix australiensis. Proteins placed by automatic annotation (unreviewed entries).

Member: pyrroloquinoline-quinone synthase (EC 1.3.3.11). Genes: pqqC (C8E97_1064, A0A495VT51)
  6-(2-amino-2-carboxyethyl)-7,8-dioxo-1,2,3,4,7,8-hexahydroquinoline-2,4-dicarboxylate + 3 O2 = pyrroloquinoline quinone + 2 H2O2 + 2 H2O + H(+) [RHEA:10692]
Member: PqqA peptide cyclase (EC 1.21.98.4). Genes: pqqE (C8E97_1062, A0A495VTJ6)
  [PQQ precursor protein] + S-adenosyl-L-methionine = E-Y cross-linked-[PQQ precursor protein] + 5'-deoxyadenosine + L-methionine + H(+) [RHEA:56836]
Other members. Genes: C8E97_1065 (A0A495VV19), pqqB (C8E97_1061, A0A495VVM1), C8E97_1063 (A0A495VVZ3)

Pathway: pyrroloquinoline quinone biosynthesis (cofactor biosynthesis) in Saccharothrix australiensis.
